Aminoacyl-tRNA biosynthesis in unclassified Ruminococcaceae (metagenomic species pangenome msp_2014)
Subsystem of Gut microbiome atlas model msp_2014, a genome-scale metabolic model of unclassified Ruminococcaceae (metagenomic species pangenome msp_2014). It holds 6 reactions.
The model file names no subsystems; reactions are grouped by the subsystem or pathway that their identifiers have in BiGG, VMH, KEGG or MetaCyc, so a group may be only a fragment of its pathway.

1. L-Tyrosine:tRNA(Tyr) ligase (AMP-forming), EC 6.1.1.1
   ATP + H+ + L-Tyrosine + tRNA(Tyr) -> PPi + AMP + L-Tyrosyl-tRNA(Tyr)  (cytosol)

2. L-Cysteine:tRNA(Cys) ligase (AMP-forming), EC 6.1.1.16
   ATP + H+ + L-Cysteine + tRNA(Cys) -> PPi + AMP + L-Cysteinyl-tRNA(Cys)  (cytosol)

3. Glycine:tRNA(Gly) ligase (AMP-forming), EC 6.1.1.14
   ATP + Glycine + H+ + tRNA(Gly) -> PPi + AMP + Glycyl-tRNA(Gly)  (cytosol)

4. L-Phenylalanine:tRNA(Ala) ligase (AMP-forming), EC 6.1.1.20
   ATP + L-Phenylalanine + H+ + tRNA(Phe) -> PPi + AMP + L-Phenylalanyl-tRNA(Phe)  (cytosol)

5. L-Proline:tRNA(Pro) ligase (AMP-forming), EC 6.1.1.15
   ATP + H+ + L-Proline + tRNA(Pro) -> PPi + AMP + L-Prolyl-tRNA(Pro)  (cytosol)

6. L-Threonine:tRNA(Thr) ligase (AMP-forming), EC 6.1.1.3
   ATP + L-Threonine + tRNA(Thr) -> PPi + AMP + L-Threonyl-tRNA(Thr)  (cytosol)